EMBL GEMs Sulfitobacter marinus DSM 23422: 4 hydroxyphenylacetate catabolism
Organism: Sulfitobacter marinus DSM 23422
7 reactions and 4 genes.
The model file names no subsystems; reactions are grouped by the subsystem or pathway that their identifiers have in BiGG, VMH, KEGG or MetaCyc, so a group may be only a fragment of its pathway.

1. 4 hydroxyphenylacetate 3 monooxygenase FADH2, EC 1.14.14.9
   Flavin adenine dinucleotide reduced + O2 + 4-Hydroxyphenylacetate -> Flavin adenine dinucleotide oxidized + H2O + 3-4-Dihydroxyphenylacetate  (cytosol)
   Genes: WP_093916077.1

2. 3 4 dihydroxyphenylacetate 2 3 dioxygenase, EC 1.13.11.15
   O2 + 3-4-Dihydroxyphenylacetate -> H+ + 2-Hydroxy-5-carboxymethylmuconate-Semialdehyde  (cytosol)

3. 4 carboxy 2 hydroxymuconate 6 semialdehyde dehydrogenase, EC 1.2.1.60
   H2O + Nicotinamide adenine dinucleotide + 2-Hydroxy-5-carboxymethylmuconate-Semialdehyde -> 2 H+ + Nicotinamide adenine dinucleotide - reduced + 5-Carboxymethyl-2-hydroxymuconate  (cytosol)

4. 5 carboxymethyl 2 hydroxymuconate delta isomerase, EC 5.3.3.10
   5-Carboxymethyl-2-hydroxymuconate -> 5-Carboxy-2-oxohept-3-enedioate  (cytosol)

5. 5 carboxy 2 oxohept 3 enedioate decarboxylation
   H+ + 5-Carboxy-2-oxohept-3-enedioate -> CO2 + 2-Hydroxyhepta-2-4-dienedioate  (cytosol)
   Genes: WP_093915815.1 or WP_093916240.1

6. 2hh24dd hydratase
   H2O + 2-Hydroxyhepta-2-4-dienedioate -> 4-Hydroxy-2-ketopimelate  (cytosol)

7. 4h2kpi Lyase, EC 4.1.2.52
   4-Hydroxy-2-ketopimelate -> Pyruvate + Succinic semialdehyde  (cytosol)
   Genes: WP_093916475.1